Pyruvate fermentation to lactate in Dothidotthia symphoricarpi CBS 119687

Class: Fermentation. Proteins placed by automatic annotation (unreviewed entries).

Sub-pathway: (S)-lactate from pyruvate
Step 1 of 1: L-lactate dehydrogenase (EC 1.1.1.27). Genes: P153DRAFT_359072 (A0A6A6A3X4), P153DRAFT_101922 (A0A6A6ATT6)
  (S)-lactate + NAD(+) = pyruvate + NADH + H(+) [RHEA:23444]
